A KEGG organism pathway
Organism: Halomonas aestuarii (Prokaryotes > Bacteria > other Gammaproteobacteria > Halomonas)
Projected from a reference pathway through KEGG orthologs, so not all of it need apply to this organism.

[Reaction sequence 1]
1) Pyruvate + Thiamin diphosphate => 2-(alpha-Hydroxyethyl)thiamine diphosphate. Pyruvate + Thiamin diphosphate <=> 2-(alpha-Hydroxyethyl)thiamine diphosphate + CO2 (R00014, EC 1.2.4.1). Catalysed by pyruvate dehydrogenase E1 component subunit alpha: BOX17_10770; pyruvate dehydrogenase E1 component subunit beta: BOX17_10765; pyruvate dehydrogenase E1 component: BOX17_11025.
2) 2-(alpha-Hydroxyethyl)thiamine diphosphate + Enzyme N6-(lipoyl)lysine <=> [Dihydrolipoyllysine-residue acetyltransferase] S-acetyldihydrolipoyllysine + Thiamin diphosphate (R03270, EC 1.2.4.1). Catalysed by pyruvate dehydrogenase E1 component subunit alpha: BOX17_10770; pyruvate dehydrogenase E1 component subunit beta: BOX17_10765; pyruvate dehydrogenase E1 component: BOX17_11025.
3) [Dihydrolipoyllysine-residue acetyltransferase] S-acetyldihydrolipoyllysine <=> Acetyl-CoA + Enzyme N6-(dihydrolipoyl)lysine. Acetyl-CoA + Enzyme N6-(dihydrolipoyl)lysine <=> CoA + [Dihydrolipoyllysine-residue acetyltransferase] S-acetyldihydrolipoyllysine (R02569, EC 2.3.1.12). Catalysed by pyruvate dehydrogenase E2 component (dihydrolipoyllysine-residue acetyltransferase): BOX17_10760, BOX17_11030.
* Alternative to steps 1-3: Pyruvate => Acetyl-CoA. Pyruvate + CoA + NAD+ <=> Acetyl-CoA + CO2 + NADH + H+ (R00209, EC 1.2.1.104). Catalysed by pyruvate dehydrogenase E1 component subunit alpha: BOX17_10770; pyruvate dehydrogenase E1 component subunit beta: BOX17_10765; pyruvate dehydrogenase E1 component: BOX17_11025; dihydrolipoyl dehydrogenase: BOX17_12580, BOX17_10600; pyruvate dehydrogenase E2 component (dihydrolipoyllysine-residue acetyltransferase): BOX17_10760, BOX17_11030.
4) Enzyme N6-(dihydrolipoyl)lysine <=> Enzyme N6-(lipoyl)lysine. Enzyme N6-(dihydrolipoyl)lysine + NAD+ <=> Enzyme N6-(lipoyl)lysine + NADH + H+ (R07618, EC 1.8.1.4). Catalysed by dihydrolipoyl dehydrogenase: BOX17_12580, BOX17_10600.

[Reaction sequence 2]
1) Acetyl-CoA <=> Acetyl phosphate. Acetyl-CoA + Orthophosphate <=> CoA + Acetyl phosphate (R00230, EC 2.3.1.8). Catalysed by phosphate acetyltransferase: BOX17_15865; phosphate acetyltransferase: BOX17_12105.
2) Acetyl phosphate <=> Acetate. ATP + Acetate <=> ADP + Acetyl phosphate (R00315, EC 2.7.2.1). Catalysed by acetate kinase: BOX17_15870, BOX17_12110.

[Reaction sequence 3]
1) Phosphoenolpyruvate + CO2 => Oxaloacetate. Orthophosphate + Oxaloacetate <=> H2O + Phosphoenolpyruvate + CO2 (R00345, EC 4.1.1.31). Catalysed by phosphoenolpyruvate carboxylase: BOX17_01195.
2) Oxaloacetate <=> (S)-Malate. (S)-Malate + NAD+ <=> Oxaloacetate + NADH + H+ (R00342, EC 1.1.1.37). Catalysed by malate dehydrogenase: BOX17_03420.

[Further reactions]
* (S)-Malate <=> Pyruvate + CO2. (S)-Malate + NADP+ <=> Pyruvate + CO2 + NADPH + H+ (R00216, EC 1.1.1.40). Catalysed by malate dehydrogenase (oxaloacetate-decarboxylating)(NADP+): BOX17_10150.
* Pyruvate <=> Phosphoenolpyruvate. ATP + Pyruvate + H2O <=> AMP + Phosphoenolpyruvate + Orthophosphate (R00199, EC 2.7.9.2). Catalysed by pyruvate, water dikinase: BOX17_01030, BOX17_00150.
* Phosphoenolpyruvate => Pyruvate. ATP + Pyruvate <=> ADP + Phosphoenolpyruvate (R00200, EC 2.7.1.40). Catalysed by pyruvate kinase: BOX17_08475, BOX17_04370.
* Acetyl phosphate => Acetate. Acetyl phosphate + H2O <=> Acetate + Orthophosphate (R00317, EC 3.6.1.7). Catalysed by acylphosphatase: BOX17_15705.
* Acetate <=> Acetyl adenylate. ATP + Acetate <=> Diphosphate + Acetyl adenylate (R00316, EC 6.2.1.1). Catalysed by acetyl-CoA synthetase: BOX17_13515, BOX17_10775, BOX17_11070.
* Acetyl adenylate <=> Acetyl-CoA. Acetyl adenylate + CoA <=> AMP + Acetyl-CoA (R00236, EC 6.2.1.1). Catalysed by acetyl-CoA synthetase: BOX17_13515, BOX17_10775, BOX17_11070.
* Acetyl-CoA => Acetoacetyl-CoA. 2 Acetyl-CoA <=> CoA + Acetoacetyl-CoA (R00238, EC 2.3.1.9). Catalysed by acetyl-CoA C-acetyltransferase: BOX17_13505, BOX17_08680, BOX17_13470.
* Acetyl-CoA => (S)-Malate. (S)-Malate + CoA <=> Acetyl-CoA + H2O + Glyoxylate (R00472, EC 2.3.3.9). Catalysed by malate synthase: BOX17_08260.
* (S)-Malate <=> Pyruvate. (S)-Malate + NAD+ <=> Pyruvate + CO2 + NADH + H+ (R00214, EC 1.1.1.38). Catalysed by malate dehydrogenase (oxaloacetate-decarboxylating): BOX17_09875.
* Pyruvate => Oxaloacetate. ATP + Pyruvate + HCO3- <=> ADP + Orthophosphate + Oxaloacetate (R00344, EC 6.4.1.1). Catalysed by pyruvate carboxylase subunit A: BOX17_13900.
* Acetyl-CoA => Malonyl-CoA. ATP + Acetyl-CoA + HCO3- <=> ADP + Orthophosphate + Malonyl-CoA (R00742, EC 6.4.1.2). Catalysed by acetyl-CoA carboxylase, biotin carboxylase subunit: BOX17_13770; acetyl-CoA carboxylase carboxyl transferase subunit beta: BOX17_14090; acetyl-CoA carboxylase biotin carboxyl carrier protein: BOX17_13775.
* Acetyl-CoA <=> Acetate. Acetyl-CoA + Propanoate <=> Acetate + Propanoyl-CoA (R00928, EC 2.8.3.1). Catalysed by propionate CoA-transferase: BOX17_10795.
* Acetyl-CoA => alpha-Isopropylmalate. alpha-Isopropylmalate + CoA <=> Acetyl-CoA + 3-Methyl-2-oxobutanoic acid + H2O (R01213, EC 2.3.3.13). Catalysed by 2-isopropylmalate synthase: BOX17_03240.
* (R)-Lactate => Pyruvate. (R)-Lactate + Acceptor <=> Pyruvate + Reduced acceptor (R00297, EC 1.1.99.6). Catalysed by D-lactate dehydrogenase: BOX17_06330.
* Oxaloacetate <=> Phosphoenolpyruvate. ATP + Oxaloacetate <=> ADP + Phosphoenolpyruvate + CO2 (R00341, EC 4.1.1.49). Catalysed by phosphoenolpyruvate carboxykinase (ATP): BOX17_03490.
* Phosphoenolpyruvate => Pyruvate. Nucleoside triphosphate + Pyruvate <=> NDP + Phosphoenolpyruvate (R02320, EC 2.7.1.40). Catalysed by pyruvate kinase: BOX17_08475, BOX17_04370.
* Oxaloacetate => Pyruvate. Oxaloacetate + 2 Sodium cation <=> Pyruvate + CO2 + 2 Sodium cation (R12212, EC 7.2.4.2). Catalysed by oxaloacetate decarboxylase (Na+ extruding) subunit alpha: BOX17_10300; oxaloacetate decarboxylase (Na+ extruding) subunit gamma: BOX17_13535, BOX17_10295; carboxybiotin decarboxylase: BOX17_10305, BOX17_13525.
* (S)-Malate <=> Fumarate. (S)-Malate <=> Fumarate + H2O (R01082, EC 4.2.1.2). Catalysed by fumarate hydratase, class I: BOX17_15735; fumarate hydratase, class II: aspA (BOX17_14370).
* Acetaldehyde <=> Acetate. Acetaldehyde + NAD+ + H2O <=> Acetate + NADH + H+ (R00710, EC 1.2.1.3). Catalysed by aldehyde dehydrogenase (NAD+): BOX17_07320.
* Acetaldehyde <=> Acetate. Acetaldehyde + NADP+ + H2O <=> Acetate + NADPH + H+ (R00711, EC 1.2.1.-). Catalysed by aldehyde dehydrogenase: BOX17_04240.
* Ethanol <=> Acetaldehyde. Ethanol + NAD+ <=> Acetaldehyde + NADH + H+ (R00754, EC 1.1.1.1). Catalysed by S-(hydroxymethyl)glutathione dehydrogenase / alcohol dehydrogenase: BOX17_11525; alcohol dehydrogenase, propanol-preferring: BOX17_02360.
* (R)-S-Lactoylglutathione => (R)-Lactate. (R)-S-Lactoylglutathione + H2O <=> Glutathione + (R)-Lactate (R01736, EC 3.1.2.6). Catalysed by hydroxyacylglutathione hydrolase: BOX17_15185.
* (R)-Lactaldehyde <=> Methylglyoxal. (R)-Lactaldehyde + NAD+ <=> Methylglyoxal + NADH + H+ (R02527, EC 1.1.1.79). Catalysed by glyoxylate/hydroxypyruvate reductase: BOX17_04130, BOX17_11710.
* (R)-S-Lactoylglutathione <=> Methylglyoxal. (R)-S-Lactoylglutathione <=> Glutathione + Methylglyoxal (R02530, EC 4.4.1.5). Catalysed by lactoylglutathione lyase: BOX17_05585.
* Ethanol <=> Acetaldehyde. Ethanol + 2 Ferricytochrome c <=> 2 Ferrocytochrome c + Acetaldehyde + 2 H+ (R05198, EC 1.1.2.8). Catalysed by alcohol dehydrogenase (cytochrome c): BOX17_09275.

This pathway is Pyruvate metabolism - Halomonas aestuarii.
KEGG pathway hsi00620
Class: Metabolism > Carbohydrate metabolism

[Modules complete in this genome]
* Phosphate acetyltransferase-acetate kinase pathway, acetyl-CoA => acetate (M00579)
* CAM (Crassulacean acid metabolism), dark (M00168)
* Pyruvate oxidation, pyruvate => acetyl-CoA (M00307)
